Organism: Trochodendron aralioides
Source: MapMan bin assignment (PLAZA 5.0)

Adenylate isopentenyltransferase (8):
TAR362G0655, TAR365G0724, TAR374G1435, TAR622G1106, TAR628G1523, TAR629G0918, TAR633G0117, TAR636G2979

Phosphoribohydrolase (16):
TAR624G1434 TAR626G0070 TAR369G0237 TAR636G0819 TAR376G0645 TAR623G1436 TAR623G0126 TAR633G1191 TAR625G0070 TAR381G0955 TAR633G0808 TAR623G1506 TAR376G0057 TAR369G1139 TAR369G0523 TAR633G0399

MapMan bin: Phytohormone action > cytokinin > biosynthesis
Identifier: 11.4.1
Parent bin: Phytohormone action > cytokinin
Child terms with annotated genes: Phytohormone action > cytokinin > biosynthesis > adenylate isopentenyltransferase (8); Phytohormone action > cytokinin > biosynthesis > cytokinin phosphoribohydrolase (16)
